EMBL GEMs Rhizobium tropici CIAT 899: Membrane Lipid Metabolism
Organism: Rhizobium tropici CIAT 899
59 reactions and 34 genes.
The model file names no subsystems; reactions are grouped by the subsystem or pathway that their identifiers have in BiGG, VMH, KEGG or MetaCyc, so a group may be only a fragment of its pathway.

1. Acyl-CoA dehydrogenase (butanoyl-CoA), EC 1.3.99.3
   Butanoyl-CoA + FAD ⇌ Crotonoyl-CoA + FADH2  (cytosol)
   Genes: WP_015338754.1 or WP_015342964.1 or WP_085999201.1

2. 3-hydroxyacyl-CoA dehydratase (3-hydroxybutanoyl-CoA), EC 4.2.1.55
   (S)-3-Hydroxybutanoyl-CoA ⇌ Crotonoyl-CoA + H2O  (cytosol)
   Genes: WP_015338589.1 or WP_015339016.1 or WP_015339782.1 or WP_015340923.1 or WP_015340928.1

3. Acyl-CoA dehydrogenase (hexanoyl-CoA), EC 1.3.99.3
   FAD + Hexanoyl-CoA (n-C6:0CoA) ⇌ FADH2 + Trans-Hex-2-enoyl-CoA  (cytosol)
   Genes: WP_015338754.1 or WP_015342964.1 or WP_085999201.1

4. 3-hydroxyacyl-CoA dehydratase (3-hydroxyhexanoyl-CoA), EC 4.2.1.74
   (S)-3-Hydroxyhexanoyl-CoA ⇌ H2O + Trans-Hex-2-enoyl-CoA  (cytosol)
   Genes: WP_015338589.1 or WP_015339016.1 or WP_015339782.1 or WP_015340923.1

5. Acyl-CoA dehydrogenase (octanoyl-CoA), EC 1.3.99.3
   FAD + Octanoyl-CoA (n-C8:0CoA) ⇌ FADH2 + Trans-Oct-2-enoyl-CoA  (cytosol)
   Genes: WP_015338754.1 or WP_015342964.1 or WP_085999201.1

6. 3-hydroxyacyl-CoA dehydratase (3-hydroxyoctanoyl-CoA), EC 4.2.1.74
   (S)-3-Hydroxyoctanoyl-CoA ⇌ H2O + Trans-Oct-2-enoyl-CoA  (cytosol)
   Genes: WP_015338589.1 or WP_015339016.1 or WP_015339782.1 or WP_015340923.1

7. Acyl-CoA dehydrogenase (dodecanoyl-CoA), EC 1.3.99.3
   Dodecanoyl-CoA (n-C12:0CoA) + FAD → Trans-Dodec-2-enoyl-CoA + FADH2  (cytosol)
   Genes: WP_015338754.1 or WP_015342964.1 or WP_085999201.1

8. 3-hydroxyacyl-CoA dehydratase (3-hydroxydodecanoyl-CoA), EC 4.2.1.74
   (S)-3-Hydroxydodecanoyl-CoA ⇌ Trans-Dodec-2-enoyl-CoA + H2O  (cytosol)
   Genes: WP_015338589.1 or WP_015339016.1 or WP_015340923.1

9. Acyl-CoA dehydrogenase (tetradecanoyl-CoA), EC 1.3.99.3
   FAD + Tetradecanoyl-CoA (n-C14:0CoA) ⇌ FADH2 + Trans-Tetradec-2-enoyl-CoA  (cytosol)
   Genes: WP_015338754.1 or WP_015342964.1 or WP_085999201.1

10. 3-cis-2-trans-enoyl-CoA isomerase, EC 5.3.3.8
   Tetradecenoyl-CoA (n-C14:1CoA) ⇌ Trans-Tetradec-2-enoyl-CoA  (cytosol)
   Genes: WP_015338669.1 or WP_015339016.1 or WP_015340923.1

11. 3-hydroxyacyl-CoA dehydratase (3-hydroxytetradecanoyl-CoA), EC 4.2.1.74
   (S)-3-Hydroxytetradecanoyl-CoA ⇌ H2O + Trans-Tetradec-2-enoyl-CoA  (cytosol)
   Genes: WP_015338589.1 or WP_015339016.1 or WP_015339782.1 or WP_015340923.1

12. Acyl-CoA dehydrogenase (octadecanoyl-CoA)
   FAD + Stearoyl-CoA (n-C18:0CoA) ⇌ FADH2 + Trans-Octadec-2-enoyl-CoA  (cytosol)
   Genes: WP_015338754.1 or WP_015342964.1 or WP_085999201.1

13. 3-cis-2-trans-enoyl-CoA isomerase, EC 5.3.3.8
   Octadecenoyl-CoA (n-C18:1CoA) ⇌ Trans-Octadec-2-enoyl-CoA  (cytosol)
   Genes: WP_015338669.1 or WP_015339016.1 or WP_015340923.1

14. 3-hydroxyacyl-CoA dehydratase (3-hydroxyoctadecanoyl-CoA), EC 4.2.1.134
   (S)-3-Hydroxyoctadecanoyl-CoA ⇌ H2O + Trans-Octadec-2-enoyl-CoA  (cytosol)
   Genes: WP_015339016.1 or WP_015340923.1

15. 3-cis-2-trans-enoyl-CoA isomerase, EC 5.3.3.8
   Hexadecenoyl-CoA (n-C16:1CoA) ⇌ Trans-Hexadec-2-enoyl-CoA  (cytosol)
   Genes: WP_015338669.1 or WP_015339016.1 or WP_015340923.1

16. Acyl-CoA dehydrogenase (hexadecanoyl-CoA), EC 1.3.99.3
   FAD + Palmitoyl-CoA (n-C16:0CoA) ⇌ FADH2 + Trans-Hexadec-2-enoyl-CoA  (cytosol)
   Genes: WP_015338754.1 or WP_015342964.1 or WP_085999201.1

17. 3-hydroxyacyl-CoA dehydratase (3-hydroxyhexadecanoyl-CoA), EC 4.2.1.74
   (S)-3-Hydroxyhexadecanoyl-CoA ⇌ H2O + Trans-Hexadec-2-enoyl-CoA  (cytosol)
   Genes: WP_015338589.1 or WP_015339016.1 or WP_015339782.1 or WP_015340923.1

18. Acetyl-CoA C-acetyltransferase, EC 2.3.1.9
   2 Acetyl-CoA ⇌ Acetoacetyl-CoA + CoA  (cytosol)
   Genes: WP_004128900.1 or WP_015338755.1 or WP_015341643.1 or WP_015343486.1

19. 3-hydroxyacyl-CoA dehydrogenase (acetoacetyl-CoA), EC 1.1.1.35
   Acetoacetyl-CoA + H+ + NADH ⇌ (S)-3-Hydroxybutanoyl-CoA + NAD+  (cytosol)
   Genes: WP_004128992.1 or WP_015341313.1 or WP_015342965.1

20. 3-hydroxyacyl-CoA dehydrogenase (acetoacetyl-CoA), EC 1.1.1.35
   (S)-3-Hydroxybutanoyl-CoA + NAD+ → Acetoacetyl-CoA + H+ + NADH  (cytosol)
   Genes: WP_015338669.1 or WP_015340928.1

21. 3-ketoacyl-CoA thiolase, EC 2.3.1.9
   Acetoacetyl-CoA + CoA → 2 Acetyl-CoA  (cytosol)
   Genes: WP_015341556.1

22. Acetyl-CoA C-acyltransferase (butanoyl-CoA) (r), EC 2.3.1.9
   Acetyl-CoA + Butanoyl-CoA ⇌ 3-Oxohexanoyl-CoA + CoA  (cytosol)
   Genes: WP_004128900.1 or WP_015338755.1

23. 3-hydroxyacyl-CoA dehydrogenase (3-oxohexanoyl-CoA), EC 1.1.1.35
   3-Oxohexanoyl-CoA + H+ + NADH ⇌ (S)-3-Hydroxyhexanoyl-CoA + NAD+  (cytosol)
   Genes: WP_004128992.1 or WP_015341313.1 or WP_015342965.1

24. 3-hydroxyacyl-CoA dehydrogenase (3-oxohexanoyl-CoA), EC 1.1.1.35
   (S)-3-Hydroxyhexanoyl-CoA + NAD+ → 3-Oxohexanoyl-CoA + H+ + NADH  (cytosol)
   Genes: WP_015338669.1

25. Acetyl-CoA C-acyltransferase (hexanoyl-CoA) (r), EC 2.3.1.9
   Acetyl-CoA + Hexanoyl-CoA (n-C6:0CoA) ⇌ 3-Oxooctanoyl-CoA + CoA  (cytosol)
   Genes: WP_015338755.1

26. 3-hydroxyacyl-CoA dehydrogenase (3-oxooctanoyl-CoA), EC 1.1.1.35
   3-Oxooctanoyl-CoA + H+ + NADH ⇌ (S)-3-Hydroxyoctanoyl-CoA + NAD+  (cytosol)
   Genes: WP_004128992.1 or WP_015341313.1 or WP_015342965.1

27. 3-hydroxyacyl-CoA dehydrogenase (3-oxooctanoyl-CoA), EC 1.1.1.35
   (S)-3-Hydroxyoctanoyl-CoA + NAD+ → 3-Oxooctanoyl-CoA + H+ + NADH  (cytosol)
   Genes: WP_015338669.1

28. Acetyl-CoA C-acyltransferase (octanoyl-CoA) (r), EC 2.3.1.9
   Acetyl-CoA + Octanoyl-CoA (n-C8:0CoA) ⇌ 3-Oxodecanoyl-CoA + CoA  (cytosol)
   Genes: WP_015338755.1

29. 3-hydroxyacyl-CoA dehydrogenase (3-oxodecanoyl-CoA), EC 1.1.1.35
   3-Oxodecanoyl-CoA + H+ + NADH ⇌ (S)-3-Hydroxydecanoyl-CoA + NAD+  (cytosol)
   Genes: WP_004128992.1 or WP_015341313.1 or WP_015342965.1

30. 3-hydroxyacyl-CoA dehydratase (3-hydroxydecanoyl-CoA), EC 4.2.1.74
   (S)-3-Hydroxydecanoyl-CoA ⇌ Trans-Dec-2-enoyl-CoA + H2O  (cytosol)
   Genes: WP_015338589.1 or WP_015339016.1 or WP_015339782.1 or WP_015340923.1

31. Acyl-CoA dehydrogenase (decanoyl-CoA), EC 1.3.99.3
   Decanoyl-CoA (n-C10:0CoA) + FAD ⇌ Trans-Dec-2-enoyl-CoA + FADH2  (cytosol)
   Genes: WP_015338754.1 or WP_015342964.1 or WP_085999201.1

32. 3-hydroxyacyl-CoA dehydrogenase (3-oxodecanoyl-CoA), EC 1.1.1.35
   (S)-3-Hydroxydecanoyl-CoA + NAD+ → 3-Oxodecanoyl-CoA + H+ + NADH  (cytosol)
   Genes: WP_015338669.1

33. Acetyl-CoA C-acyltransferase (dodecanoyl-CoA) (r), EC 2.3.1.9
   Acetyl-CoA + Dodecanoyl-CoA (n-C12:0CoA) ⇌ 3-Oxotetradecanoyl-CoA + CoA  (cytosol)
   Genes: WP_015338755.1

34. 3-hydroxyacyl-CoA dehydrogenase (3-oxotetradecanoyl-CoA), EC 1.1.1.35
   3-Oxotetradecanoyl-CoA + H+ + NADH ⇌ (S)-3-Hydroxytetradecanoyl-CoA + NAD+  (cytosol)
   Genes: WP_004128992.1 or WP_015341313.1 or WP_015342965.1

35. 3-hydroxyacyl-CoA dehydrogenase (3-oxotetradecanoyl-CoA), EC 1.1.1.35
   (S)-3-Hydroxytetradecanoyl-CoA + NAD+ → 3-Oxotetradecanoyl-CoA + H+ + NADH  (cytosol)
   Genes: WP_015338669.1

36. Acetyl-CoA C-acyltransferase (tetradecanoyl-CoA) (r), EC 2.3.1.9
   Acetyl-CoA + Tetradecanoyl-CoA (n-C14:0CoA) ⇌ 3-Oxohexadecanoyl-CoA + CoA  (cytosol)
   Genes: WP_015338755.1

37. 3-hydroxyacyl-CoA dehydrogenase (3-oxohexadecanoyl-CoA), EC 1.1.1.35
   3-Oxohexadecanoyl-CoA + H+ + NADH ⇌ (S)-3-Hydroxyhexadecanoyl-CoA + NAD+  (cytosol)
   Genes: WP_004128992.1 or WP_015341313.1 or WP_015342965.1

38. 3-hydroxyacyl-CoA dehydrogenase (3-oxohexadecanoyl-CoA), EC 1.1.1.35
   (S)-3-Hydroxyhexadecanoyl-CoA + NAD+ → 3-Oxohexadecanoyl-CoA + H+ + NADH  (cytosol)
   Genes: WP_015338669.1

39. Acetyl-CoA acyltransferase (hexadecanoyl-CoA), (r)
   3-Oxooctadecanoyl-CoA + CoA ⇌ Acetyl-CoA + Palmitoyl-CoA (n-C16:0CoA)  (cytosol)
   Genes: WP_015338755.1

40. Acetyl-CoA carboxylase, EC 6.4.1.2
   Acetyl-CoA + ATP + Bicarbonate → ADP + H+ + Malonyl-CoA + Phosphate  (cytosol)
   Genes: WP_015338192.1 and WP_015339569.1 and WP_015339570.1 and WP_015341349.1

41. Malonyl-CoA-ACP transacylase, EC 2.3.1.86
   Acyl carrier protein + Malonyl-CoA ⇌ CoA + Malonyl-[acyl-carrier protein]  (cytosol)
   Genes: WP_015339358.1

42. Fatty acid biosynthesis (n-C12:0)
   Acetoacetyl-ACP + 14 H+ + 4 Malonyl-[acyl-carrier protein] + 10 NADPH → 4 Acyl carrier protein + 4 CO2 + Dodecanoyl-ACP (n-C12:0ACP) + 5 H2O + 10 NADP+  (cytosol)
   Genes: (WP_015338264.1 and WP_015338265.1 and WP_015338266.1 and WP_015339359.1) or (WP_015338264.1 and WP_015338266.1 and WP_015339359.1 and WP_015339360.1) or (WP_015338265.1 and WP_015338266.1 and WP_015339359.1 and WP_015340190.1) or (WP_015338266.1 and WP_015339359.1 and WP_015339360.1 and WP_015340190.1)

43. Acetyl-CoA ACP transacylase, EC 2.3.1.86
   Acyl carrier protein + Acetyl-CoA ⇌ Acetyl-ACP + CoA  (cytosol)
   Genes: WP_015338265.1 or WP_015339360.1 or WP_015340189.1 or WP_041677338.1 or (WP_004122114.1 and WP_041677338.1)

44. Beta-ketoacyl-ACP synthase, EC 2.3.1.86
   Acetyl-ACP + H+ + Malonyl-[acyl-carrier protein] → Acyl carrier protein + Acetoacetyl-ACP + CO2  (cytosol)
   Genes: WP_015338265.1 or WP_015339360.1 or WP_015340188.1 or WP_015340189.1 or WP_015342212.1 or WP_041677338.1

45. Fatty acid biosynthesis (n-C14:0)
   Acetoacetyl-ACP + 17 H+ + 5 Malonyl-[acyl-carrier protein] + 12 NADPH → 5 Acyl carrier protein + 5 CO2 + 6 H2O + Myristoyl-ACP (n-C14:0ACP) + 12 NADP+  (cytosol)
   Genes: (WP_015338264.1 and WP_015338265.1 and WP_015338266.1 and WP_015339359.1) or (WP_015338264.1 and WP_015338266.1 and WP_015339359.1 and WP_015339360.1) or (WP_015338265.1 and WP_015338266.1 and WP_015339359.1 and WP_015340190.1) or (WP_015338266.1 and WP_015339359.1 and WP_015339360.1 and WP_015340190.1)

46. Fatty acid biosynthesis (n-C14:1)
   Acetoacetyl-ACP + 16 H+ + 5 Malonyl-[acyl-carrier protein] + 11 NADPH → 5 Acyl carrier protein + 5 CO2 + 6 H2O + 11 NADP+ + Cis-tetradec-7-enoyl-[acyl-carrier protein] (n-C14:1)  (cytosol)
   Genes: WP_015338264.1 and WP_015338265.1 and WP_015338266.1 and WP_015339359.1 and WP_015340190.1

47. Fatty acid biosynthesis (n-C16:0)
   Acetoacetyl-ACP + 20 H+ + 6 Malonyl-[acyl-carrier protein] + 14 NADPH → 6 Acyl carrier protein + 6 CO2 + 7 H2O + 14 NADP+ + Palmitoyl-ACP (n-C16:0ACP)  (cytosol)
   Genes: (WP_015338264.1 and WP_015338265.1 and WP_015338266.1 and WP_015339359.1) or (WP_015338264.1 and WP_015338266.1 and WP_015339359.1 and WP_015339360.1) or (WP_015338265.1 and WP_015338266.1 and WP_015339359.1 and WP_015340190.1) or (WP_015338266.1 and WP_015339359.1 and WP_015339360.1 and WP_015340190.1)

48. Fatty acid biosynthesis (n-C16:1)
   Acetoacetyl-ACP + 19 H+ + 6 Malonyl-[acyl-carrier protein] + 13 NADPH → 6 Acyl carrier protein + 6 CO2 + 7 H2O + Cis-hexadec-9-enoyl-[acyl-carrier protein] (n-C16:1) + 13 NADP+  (cytosol)
   Genes: WP_015338264.1 and WP_015338265.1 and WP_015338266.1 and WP_015339359.1 and WP_015340190.1

49. Fatty acid biosynthesis (n-C18:1)
   Acetoacetyl-ACP + 22 H+ + 7 Malonyl-[acyl-carrier protein] + 15 NADPH → 7 Acyl carrier protein + 7 CO2 + 8 H2O + 15 NADP+ + Cis-octadec-11-enoyl-[acyl-carrier protein] (n-C18:1)  (cytosol)
   Genes: WP_015338264.1 and WP_015338265.1 and WP_015338266.1 and WP_015339359.1 and WP_015339360.1 and WP_015340190.1

50. 3-hydroxy-myristoyl-ACP synthesis
   Dodecanoyl-ACP (n-C12:0ACP) + 2 H+ + Malonyl-[acyl-carrier protein] + NADPH → (R)-3-Hydroxytetradecanoyl-[acyl-carrier protein] + Acyl carrier protein + CO2 + NADP+  (cytosol)
   Genes: (WP_015338265.1 and WP_015339359.1) or (WP_015339359.1 and WP_015339360.1)

51. Beta-ketoacyl-ACP synthase (2), EC 2.3.1.180
   Acetyl-CoA + H+ + Malonyl-[acyl-carrier protein] → Acetoacetyl-ACP + CO2 + CoA  (cytosol)
   Genes: WP_015339360.1 or WP_041677338.1

52. Malonyl-ACP decarboxylase, EC 4.1.1.87
   H+ + Malonyl-[acyl-carrier protein] → Acetyl-ACP + CO2  (cytosol)
   Genes: WP_015338265.1 or WP_015339360.1 or WP_015342212.1 or WP_041677338.1

53. Acetyl-CoA C-acyltransferase (decanoyl-CoA) (r), EC 2.3.1.9
   3-Oxododecanoyl-CoA + CoA → Acetyl-CoA + Decanoyl-CoA (n-C10:0CoA)  (cytosol)
   Genes: WP_015338755.1

54. CDP-Diacylglycerol pyrophostatase (Ecoli)
   H2O + 0.02 CDPdiacylglycerol (E coli) → CMP + 2 H+ + 0.02 Phosphatidate (E.coli)  (cytosol)

55. CDP-Diacylglycerol synthetase (Ecoli)
   CTP + H+ + 0.02 Phosphatidate (E.coli) ⇌ Diphosphate + 0.02 CDPdiacylglycerol (E coli)  (cytosol)
   Genes: WP_015339798.1

56. 3-hydroxyacyl-CoA dehydrogenase (3-oxododecanoyl-CoA), EC 1.1.1.35
   3-Oxododecanoyl-CoA + H+ + NADH ⇌ (S)-3-Hydroxydodecanoyl-CoA + NAD+  (cytosol)
   Genes: WP_004128992.1 or WP_015341313.1 or WP_015342965.1

57. 3-hydroxyacyl-CoA dehydrogenase (3-oxododecanoyl-CoA), EC 1.1.1.35
   (S)-3-Hydroxydodecanoyl-CoA + NAD+ → 3-Oxododecanoyl-CoA + H+ + NADH  (cytosol)
   Genes: WP_015338669.1

58. 3-hydroxyacyl-CoA dehydrogenase (3-oxooctadecanoyl-CoA), peroxisomal, EC 1.1.1.35
   3-Oxooctadecanoyl-CoA + H+ + NADH ⇌ (S)-3-Hydroxyoctadecanoyl-CoA + NAD+  (cytosol)
   Genes: WP_004128992.1 or WP_015341313.1 or WP_015342965.1

59. 3-hydroxyacyl-CoA dehydrogenase (3-oxooctadecanoyl-CoA), EC 1.1.1.35
   (S)-3-Hydroxyoctadecanoyl-CoA + NAD+ → 3-Oxooctadecanoyl-CoA + H+ + NADH  (cytosol)
   Genes: WP_015338669.1

Genes: WP_004128900.1, WP_015338755.1, WP_015341643.1, WP_015343486.1, WP_015338192.1, WP_015339569.1, WP_015339570.1, WP_015341349.1, WP_015338754.1, WP_015342964.1, WP_085999201.1, WP_015338265.1, WP_015339360.1, WP_015340189.1, WP_041677338.1, WP_004122114.1, WP_015338264.1, WP_015338266.1, WP_015339359.1, WP_015340190.1, WP_015338669.1, WP_015339016.1, WP_015340923.1, WP_015339798.1, WP_015338589.1, WP_015339782.1, WP_015340928.1, WP_004128992.1, WP_015341313.1, WP_015342965.1, WP_015340188.1, WP_015342212.1, WP_015341556.1, WP_015339358.1